Organism: Tetradesmus obliquus. Proteins placed by automatic annotation (unreviewed entries).

Sub-pathway: phenylpyruvate from prephenate
Step 1 of 1: prephenate dehydratase (EC 4.2.1.51); arogenate dehydratase (EC 4.2.1.91). Genes: BQ4739_LOCUS4688 (A0A383VSR4)
  prephenate + H(+) = 3-phenylpyruvate + CO2 + H2O [RHEA:21648]
  L-arogenate + H(+) = L-phenylalanine + CO2 + H2O [RHEA:12536]

Pathway: L-phenylalanine biosynthesis (amino-acid biosynthesis) in Tetradesmus obliquus.
